Cationic antimicrobial peptide (CAMP) resistance - Deinococcus radiopugnans
KEGG pathway dsw01503
Organism: Deinococcus radiopugnans (Prokaryotes > Bacteria > Deinococcota > Deinococcus)
Projected from a reference pathway through KEGG orthologs, so not all of it need apply to this organism.
Class: Human Diseases > Drug resistance: antimicrobial

Genes
  QR90_01575: N-acetylmuramoyl-L-alanine amidase [K01448; EC 3.5.1.28]
  QR90_02110: N-acetylmuramoyl-L-alanine amidase [K01448; EC 3.5.1.28]
  QR90_09630: N-acetylmuramoyl-L-alanine amidase [K01448; EC 3.5.1.28]
  QR90_07635: hypothetical protein [K04771; EC 3.4.21.107]
  QR90_02235: serine protease [K04771; EC 3.4.21.107]
  QR90_12620: serine protease [K04771; EC 3.4.21.107]
  QR90_03965: serine protease [K04771; EC 3.4.21.107]
  QR90_13255: serine protease [K04771; EC 3.4.21.107]
  QR90_04030: transporter [K12340]
